Hydrogen sulfide biosynthesis in Amphiplicatus metriothermophilus

Class: Sulfur metabolism. Proteins placed by automatic annotation (unreviewed entries).

Sub-pathway: sulfite from sulfate
Step 1 of 3: sulfate adenylyltransferase (EC 2.7.7.4). Genes: cysD (SAMN06297382_2639, A0A239PY67)
  sulfate + ATP + H(+) = adenosine 5'-phosphosulfate + diphosphate [RHEA:18133]
Step 1 of 3: sulfate adenylyltransferase (EC 2.7.7.4); adenylyl-sulfate kinase (EC 2.7.1.25). Genes: cysN (SAMN06297382_2638, A0A239PY74)
  sulfate + ATP + H(+) = adenosine 5'-phosphosulfate + diphosphate [RHEA:18133]
  adenosine 5'-phosphosulfate + ATP = 3'-phosphoadenylyl sulfate + ADP + H(+) [RHEA:24152]
